Tetrahydrofolate interconversion in Metarhizium robertsii ARSEF 23

Class: One-carbon metabolism. Proteins placed by automatic annotation (unreviewed entries).

Member: glycine hydroxymethyltransferase (EC 2.1.2.1). Genes: MAA_04595 (E9EX46), MAA_08242 (E9F7J3)
  (6R)-5,10-methylene-5,6,7,8-tetrahydrofolate + glycine + H2O = (6S)-5,6,7,8-tetrahydrofolate + L-serine [RHEA:15481]
Member: formate--tetrahydrofolate ligase (EC 6.3.4.3). Genes: MAA_00020 (E9EJ21)
  (6S)-5,6,7,8-tetrahydrofolate + formate + ATP = (6R)-10-formyltetrahydrofolate + ADP + phosphate [RHEA:20221]
Other members. Genes: MAA_01221 (E9END5), MAA_07320 (E9F4X1)
